Bacterial secretion system - Clostridium thermosuccinogenes
KEGG pathway cthd03070
Organism: Clostridium thermosuccinogenes (Prokaryotes > Bacteria > Clostridia > Clostridium)
Derived from the reference map by orthology, which does not show that the pathway is active here.
Class: Environmental Information Processing > Membrane transport

Gram-negative bacteria secrete a wide range of proteins whose functions include biogenesis of organelles, such as pilli and flagella, nutrient acquisition, virulence, and efflux of drugs and other toxins. Six distinct secretion systems have been shown to mediate protein export through the inner and outer membranes of Gram-negative bacteria. These pathways are highly conserved throughout the Gram-negative bacterial species. In Gram-positive bacteria, secreted proteins are commonly translocated across the single membrane by the Sec pathway or the two-arginine (Tat) pathway.

Genes
  secD (CDO33_07465): protein translocase subunit SecD [K03072]
  secF (CDO33_07470): protein translocase subunit SecF [K03074]
  secE (CDO33_15590): preprotein translocase subunit SecE [K03073]
  secG (CDO33_15065): preprotein translocase subunit SecG [K03075]
  CDO33_17720: preprotein translocase subunit SecY [K03076]
  yajC (CDO33_07435): preprotein translocase subunit YajC [K03210]
  CDO33_19805: preprotein translocase YidC [K03217]
  CDO33_16360: preprotein translocase subunit SecA [K03070; EC 7.4.2.8]
  CDO33_08485: signal recognition particle-docking protein FtsY [K03110]
  CDO33_08495: signal recognition particle protein [K03106; EC 3.6.5.4]
  CDO33_13870: conjugal transfer protein TraG [K03205; EC 7.4.2.8]
